Pathway: Thiamine metabolism - Thermodesulfobium acidiphilum
KEGG pathway taci00730
Organism: Thermodesulfobium acidiphilum (Prokaryotes > Bacteria > Thermodesulfobiota > Thermodesulfobium)
Derived from the reference map by orthology, which does not show that the pathway is active here.
Only part of this genome's gene assignments is listed here.
Class: Metabolism > Metabolism of cofactors and vitamins

Thiamine biosynthesis, archaea, AIR (+ NAD+) => TMP/TPP (module M00896, partly present):
Step 1: Glycine + NAD+ => ADP-5-ethyl-4-methylthiazole-2-carboxylate. NAD+ + Glycine + Hydrogen sulfide <=> Nicotinamide + ADP-5-ethyl-4-methylthiazole-2-carboxylate + 3 H2O (R12026, EC 2.4.2.59). Catalysed by sulfide-dependent adenosine diphosphate thiazole synthase: TDSAC_0747.
Step 2: ADP-5-ethyl-4-methylthiazole-2-carboxylate => 2-(2-Carboxy-4-methylthiazol-5-yl)ethyl phosphate. Reaction R10711.
Step 3: New starting compound: Aminoimidazole ribotide => 4-Amino-2-methyl-5-(phosphooxymethyl)pyrimidine. Aminoimidazole ribotide + S-Adenosyl-L-methionine <=> 4-Amino-2-methyl-5-(phosphooxymethyl)pyrimidine + 5'-Deoxyadenosine + L-Methionine + Formate + CO (R03472, EC 4.1.99.17). Catalysed by phosphomethylpyrimidine synthase: TDSAC_0474.
Step 4: 4-Amino-2-methyl-5-(phosphooxymethyl)pyrimidine => 4-Amino-5-hydroxymethyl-2-methylpyrimidine diphosphate. Reaction R04509.
Step 5: 4-Amino-5-hydroxymethyl-2-methylpyrimidine diphosphate + 2-(2-Carboxy-4-methylthiazol-5-yl)ethyl phosphate => Thiamin monophosphate. 4-Amino-5-hydroxymethyl-2-methylpyrimidine diphosphate + 2-(2-Carboxy-4-methylthiazol-5-yl)ethyl phosphate <=> Thiamin monophosphate + Diphosphate + CO2 (R10712, EC 2.5.1.3). Catalysed by thiamine-phosphate pyrophosphorylase: TDSAC_0473.
Step 6: Thiamin monophosphate => Thiamin diphosphate. ATP + Thiamin monophosphate <=> ADP + Thiamin diphosphate (R00617, EC 2.7.4.16). Catalysed by thiamine-monophosphate kinase: TDSAC_0475.

Thiamine salvage pathway, HMP/HET => TMP (module M00899, partly present):
Step 1: 5-(2-Hydroxyethyl)-4-methylthiazole => 4-Methyl-5-(2-phosphooxyethyl)thiazole. ATP + 5-(2-Hydroxyethyl)-4-methylthiazole <=> ADP + 4-Methyl-5-(2-phosphooxyethyl)thiazole (R04448, EC 2.7.1.50). Catalysed by hydroxyethylthiazole kinase: TDSAC_1761.
Step 2: New starting compound: 4-Amino-5-hydroxymethyl-2-methylpyrimidine => 4-Amino-2-methyl-5-(phosphooxymethyl)pyrimidine. Reaction R03471.
Step 3: 4-Amino-2-methyl-5-(phosphooxymethyl)pyrimidine => 4-Amino-5-hydroxymethyl-2-methylpyrimidine diphosphate. Reaction R04509.
Step 4: 4-Amino-5-hydroxymethyl-2-methylpyrimidine diphosphate + 4-Methyl-5-(2-phosphooxyethyl)thiazole => Thiamin monophosphate. 4-Amino-5-hydroxymethyl-2-methylpyrimidine diphosphate + 4-Methyl-5-(2-phosphooxyethyl)thiazole <=> Diphosphate + Thiamin monophosphate (R03223, EC 2.5.1.3). Catalysed by thiamine-phosphate pyrophosphorylase: TDSAC_0473.

Further reactions:
* Thiamin diphosphate => Thiamin triphosphate. Thiamin diphosphate + ADP <=> Thiamin triphosphate + AMP (R11319, EC 2.7.4.3). Catalysed by adenylate kinase: TDSAC_1574.
* D-Glyceraldehyde 3-phosphate + Pyruvate => 1-Deoxy-D-xylulose 5-phosphate. Pyruvate + D-Glyceraldehyde 3-phosphate <=> 1-Deoxy-D-xylulose 5-phosphate + CO2 (R05636, EC 2.2.1.7). Catalysed by 1-deoxy-D-xylulose-5-phosphate synthase: TDSAC_0859.
* [Enzyme]-cysteine + L-Cysteine => [Enzyme]-S-sulfanylcysteine. [Enzyme]-cysteine + L-Cysteine <=> [Enzyme]-S-sulfanylcysteine + L-Alanine (R07460, EC 2.8.1.7). Catalysed by cysteine desulfurase: TDSAC_0201, TDSAC_1082.
